Organism: Danio rerio

Receptors in cell-cell communication lists:
adgrd1: listed by ConnectomeDB2025; inferred from the human pair; PMID 37354459

Ligand: ptk7b